Organism: Dechloromonas denitrificans. Proteins placed by automatic annotation (unreviewed entries).

Sub-pathway: ADP-L-glycero-beta-D-manno-heptose from D-glycero-beta-D-manno-heptose 7-phosphate
Step 4 of 4: ADP-glyceromanno-heptose 6-epimerase (EC 5.1.3.20). Genes: hldD (AT959_12335, A0A133XGT0)
  ADP-D-glycero-beta-D-manno-heptose = ADP-L-glycero-beta-D-manno-heptose [RHEA:17577]

Pathway: ADP-L-glycero-beta-D-manno-heptose biosynthesis (nucleotide-sugar biosynthesis) in Dechloromonas denitrificans.
